# Protein biosynthesis > translation elongation > eEF2 mRNA-translocation factor activity > regulatory eEF2 diphthamide-modification > diphthamide biosynthesis protein (DPH1)

Organism: Eragrostis curvula
Source: MapMan bin assignment (PLAZA 5.0)

Genes assigned to this bin (1):
- EJB05_19220

Identifier: 17.5.2.2.1
Parent bin: Protein biosynthesis > translation elongation > eEF2 mRNA-translocation factor activity > regulatory eEF2 diphthamide-modification
